RNA biosynthesis > organelle machinery > RNA polymerase activities
Calamus simplicifolius, MapMan bin assignment (PLAZA 5.0)

Identifier: 15.6.1
Parent bin: RNA biosynthesis > organelle machinery
Child terms with annotated genes: RNA biosynthesis > organelle machinery > RNA polymerase activities > nuclear-encoded organellar RNA polymerase (NEP) (3); RNA biosynthesis > organelle machinery > RNA polymerase activities > plastid-encoded RNA polymerase (PEP) complex (39)

RNA biosynthesis > organelle machinery > RNA polymerase activities > nuclear-encoded organellar RNA polymerase (NEP) (3):
CALSI_Maker00014329, CALSI_Maker00045719, CALSI_Maker00050314

RNA biosynthesis > organelle machinery > RNA polymerase activities > plastid-encoded RNA polymerase (PEP) complex (39):
CALSI_Maker00015078, CALSI_Maker00016688, CALSI_Maker00026072, CALSI_Maker00046832, CALSI_Maker00028528, CALSI_Maker00009677, CALSI_Maker00015943, CALSI_Maker00050507, CALSI_Maker00020244, CALSI_Maker00011218, CALSI_Maker00036353, CALSI_Maker00028722, CALSI_Maker00003346, CALSI_Maker00025086, CALSI_Maker00046813, CALSI_Maker00001992, CALSI_Maker00022374, CALSI_Maker00041966, CALSI_Maker00046826, CALSI_Maker00007668, CALSI_Maker00009307, CALSI_Maker00002381, CALSI_Maker00021578, CALSI_Maker00012181, CALSI_Maker00004370,
CALSI_Maker00027094, CALSI_Maker00031383, CALSI_Maker00013099, CALSI_Maker00042226, CALSI_Maker00010429, CALSI_Maker00015937, CALSI_Maker00003409, CALSI_Maker00003156, CALSI_Maker00003725, CALSI_Maker00002367, CALSI_Maker00026609, CALSI_Maker00002378, CALSI_Maker00045373, CALSI_Maker00012390
